# Naphthalene degradation - Neisseria chenwenguii
KEGG pathway nei00626
Organism: Neisseria chenwenguii (Prokaryotes > Bacteria > Betaproteobacteria > Neisseria)
Derived from the reference map by orthology, which does not show that the pathway is active here.
Class: Metabolism > Xenobiotics biodegradation and metabolism

[Reactions]
1-Hydroxymethylnaphthalene => 1-Naphthaldehyde. 1-Hydroxymethylnaphthalene + NAD+ <=> 1-Naphthaldehyde + NADH + H+ (R06917, EC 1.1.1.1). Catalysed by acetaldehyde dehydrogenase / alcohol dehydrogenase: BG910_08825; alcohol dehydrogenase, propanol-preferring: BG910_11385.
(2-Naphthyl)methanol => 2-Naphthaldehyde. (2-Naphthyl)methanol + NAD+ <=> 2-Naphthaldehyde + NADH + H+ (R06927, EC 1.1.1.1). Catalysed by acetaldehyde dehydrogenase / alcohol dehydrogenase: BG910_08825; alcohol dehydrogenase, propanol-preferring: BG910_11385.
